# Phytohormone action > abscisic acid > biosynthesis > neoxanthin synthase (ABA4)

Organism: Ananas comosus
Source: MapMan bin assignment (PLAZA 5.0)

Genes assigned to this bin (1):
- Aco001371

Identifier: 11.1.1.2
Parent bin: Phytohormone action > abscisic acid > biosynthesis
